DUMP biosynthesis in Bacterioplanes sanyensis

Class: Pyrimidine metabolism. Proteins placed by automatic annotation (unreviewed entries).

Sub-pathway: dUMP from dCTP (dUTP route)
Step 1 of 2: dCTP deaminase (EC 3.5.4.13). Genes: dcd (CHH28_17545, A0A222FNK0)
  dCTP + H2O + H(+) = dUTP + NH4(+) [RHEA:22680]
Step 2 of 2: dUTP diphosphatase (EC 3.6.1.23). Genes: dut (CHH28_03005, A0A222FGE1)
  dUTP + H2O = dUMP + diphosphate + H(+) [RHEA:10248]
